Organism: Paenibacillus lemnae. Proteins placed by automatic annotation (unreviewed entries).

Sub-pathway: (R)-pantoate from 3-methyl-2-oxobutanoate
Step 1 of 2: 3-methyl-2-oxobutanoate hydroxymethyltransferase (EC 2.1.2.11). Genes: panB (HII30_19875, A0A848MF24)
  (6R)-5,10-methylene-5,6,7,8-tetrahydrofolate + 3-methyl-2-oxobutanoate + H2O = 2-dehydropantoate + (6S)-5,6,7,8-tetrahydrofolate [RHEA:11824]
Step 2 of 2: 2-dehydropantoate 2-reductase (EC 1.1.1.169). Genes: HII30_03200 (A0A848M231)
  (R)-pantoate + NADP(+) = 2-dehydropantoate + NADPH + H(+) [RHEA:16233]

Sub-pathway: beta-alanine from L-aspartate
Step 1 of 1: aspartate 1-decarboxylase (EC 4.1.1.11). Genes: panD (HII30_19865, A0A848MD93)
  L-aspartate + H(+) = beta-alanine + CO2 [RHEA:19497]

Sub-pathway: (R)-pantothenate from (R)-pantoate and beta-alanine
Step 1 of 1: pantoate--beta-alanine ligase (AMP-forming) (EC 6.3.2.1). Genes: panC (HII30_19870, A0A848MD56)
  (R)-pantoate + beta-alanine + ATP = (R)-pantothenate + AMP + diphosphate + H(+) [RHEA:10912]

Pathway: (R)-pantothenate biosynthesis (cofactor biosynthesis) in Paenibacillus lemnae.
